# Thiamine metabolism - Agrilus planipennis (emerald ash borer)
KEGG pathway apln00730
Organism: Agrilus planipennis (emerald ash borer) (Eukaryotes > Animals > Insects > Coleoptera)
Projected from a reference pathway through KEGG orthologs, so not all of it need apply to this organism.
Class: Metabolism > Metabolism of cofactors and vitamins

Reactions
- Thiamin monophosphate => Thiamine. Thiamin monophosphate + H2O <=> Thiamine + Orthophosphate (R02135, EC 3.1.3.1, 3.1.3.2). Catalysed by alkaline phosphatase: 112906325, 108736040, 108732566, 108738339, 108738355, 108739057, 108741613; low molecular weight phosphotyrosine protein phosphatase: 108744736, 112904829.
- Thiamine => Thiamin diphosphate. ATP + Thiamine <=> AMP + Thiamin diphosphate (R00619, EC 2.7.6.2). Catalysed by thiamine pyrophosphokinase: 108737912.
- Thiamin diphosphate => Thiamin monophosphate. Thiamin diphosphate + H2O <=> Thiamin monophosphate + Orthophosphate (R00615, EC 3.6.1.15). Catalysed by nucleoside-triphosphatase: 108743294.
- Thiamin diphosphate => Thiamin triphosphate. Thiamin diphosphate + ADP <=> Thiamin triphosphate + AMP (R11319, EC 2.7.4.3). Catalysed by adenylate kinase: 108738372, 108734753, 108735411, Ak2 (108738543), 108743642.
- [Enzyme]-cysteine + L-Cysteine => [Enzyme]-S-sulfanylcysteine. [Enzyme]-cysteine + L-Cysteine <=> [Enzyme]-S-sulfanylcysteine + L-Alanine (R07460, EC 2.8.1.7). Catalysed by cysteine desulfurase: 108740778.
